MapMan bin: Protein translocation > chloroplast > inner envelope TIC translocation system > AAA-ATPase motor complex > FtsH12-FtsHi subcomplex
Species: Musa acuminata
Database: MapMan bin assignment (PLAZA 5.0)
Identifier: 23.1.3.4.1
Parent bin: Protein translocation > chloroplast > inner envelope TIC translocation system > AAA-ATPase motor complex
Child terms with annotated genes: Protein translocation > chloroplast > inner envelope TIC translocation system > AAA-ATPase motor complex > FtsH12-FtsHi subcomplex > component FtsH12 (1); Protein translocation > chloroplast > inner envelope TIC translocation system > AAA-ATPase motor complex > FtsH12-FtsHi subcomplex > component FtsHi (4)

Protein translocation > chloroplast > inner envelope TIC translocation system > AAA-ATPase motor complex > FtsH12-FtsHi subcomplex > component FtsH12 (1):
Ma04_g39670

Protein translocation > chloroplast > inner envelope TIC translocation system > AAA-ATPase motor complex > FtsH12-FtsHi subcomplex > component FtsHi (4):
Ma03_g16570 Ma01_g06670 Ma01_g06680 Ma09_g17810
